A KEGG organism pathway
Organism: Stenotrophomonas aracearum (Prokaryotes > Bacteria > other Gammaproteobacteria > Stenotrophomonas)
Projected from a reference pathway through KEGG orthologs, so not all of it need apply to this organism.
Only part of this genome's gene assignments is listed here.

Genes
- sbcB (PDM28_11950): exodeoxyribonuclease I [K01141; EC 3.1.11.1]
- ligA (PDM28_11870): DNA ligase (NAD+) [K01972; EC 6.5.1.2]
- dnaE (PDM28_06350): DNA polymerase III subunit alpha [K02337; EC 2.7.7.7]
- dnaN (PDM28_00010): DNA polymerase III subunit beta [K02338; EC 2.7.7.7]
- holA (PDM28_13525): DNA polymerase III subunit delta [K02340; EC 2.7.7.7]
- dnaQ (PDM28_04440): DNA polymerase III subunit epsilon [K02342; EC 2.7.7.7]
- dnaX (PDM28_04770): DNA polymerase III subunit gamma/tau [K02343; EC 2.7.7.7]
- mutS (PDM28_06030): DNA mismatch repair protein MutS [K03555]
- mutL (PDM28_12740): DNA mismatch repair protein MutL [K03572]
- xseA (PDM28_12765): exodeoxyribonuclease VII large subunit [K03601; EC 3.1.11.6]
- uvrD (PDM28_18740): ATP-dependent DNA helicase UvrD/PcrA/SRS2 [K03657; EC 5.6.2.4]
- recJ (PDM28_08465): single-stranded-DNA-specific exonuclease [K07462; EC 3.1.-.-]

Name of this pathway: Mismatch repair - Stenotrophomonas aracearum
KEGG pathway sarc03430
Class: Genetic Information Processing > Replication and repair

DNA mismatch repair (MMR) is a highly conserved biological pathway that plays a key role in maintaining genomic stability. MMR corrects DNA mismatches generated during DNA replication, thereby preventing mutations from becoming permanent in dividing cells. MMR also suppresses homologous recombination and was recently shown to play a role in DNA damage signaling. Defects in MMR are associated with genome-wide instability, predisposition to certain types of cancer including HNPCC, resistance to certain chemotherapeutic agents, and abnormalities in meiosis and sterility in mammalian systems. The Escherichia coli MMR pathway has been extensively studied and is well characterized. In E. coli, the mismatch-activated MutS-MutL-ATP complex licenses MutH to incise the nearest unmethylated GATC sequence. UvrD and an exonuclease generate a gap. This gap is filled by pol III and DNA ligase. The GATC sites are then methylated by Dam. Several human MMR proteins have been identified based on their homology to E. coli MMR proteins. These include human homologs of MutS and MutL. Although E. coli MutS and MutL proteins are homodimers, human MutS and MutL homologs are heterodimers. The role of hemimethylated dGATC sites as a signal for strand discrimination is not conserved from E. coli to human. Human MMR is presumed to be nick-directed in vivo, and is thought to discriminate daughter and template strands using a strand-specific nick.
